Oropetium_20150105_06595 targets
Oropetium thomaeum, PlantRegMap

Method: promoter motif matches that lie in conserved elements or pass the FunTFBS conservation filter

Targets with a functional binding site (FunTFBS) (15):
Oropetium_20150105_27447 Oropetium_20150105_08482 Oropetium_20150105_22220 Oropetium_20150105_16227 Oropetium_20150105_19229 Oropetium_20150105_07345 Oropetium_20150105_04764 Oropetium_20150105_14833 Oropetium_20150105_19230 Oropetium_20150105_04972 Oropetium_20150105_16395 Oropetium_20150105_14525 Oropetium_20150105_09096 Oropetium_20150105_00673 Oropetium_20150105_24693

Targets with a motif in a conserved element (47):
Oropetium_20150105_00075 Oropetium_20150105_00290 Oropetium_20150105_00755 Oropetium_20150105_01525 Oropetium_20150105_01591 Oropetium_20150105_01690 Oropetium_20150105_02087 Oropetium_20150105_02152 Oropetium_20150105_03180 Oropetium_20150105_03190 Oropetium_20150105_03542 Oropetium_20150105_04259 Oropetium_20150105_04806 Oropetium_20150105_05112 Oropetium_20150105_05152 Oropetium_20150105_08398 Oropetium_20150105_09059 Oropetium_20150105_09209 Oropetium_20150105_09961 Oropetium_20150105_12606 Oropetium_20150105_12607 Oropetium_20150105_12865 Oropetium_20150105_13085 Oropetium_20150105_13105 Oropetium_20150105_13379
Oropetium_20150105_13595 Oropetium_20150105_14906 Oropetium_20150105_15878 Oropetium_20150105_16320 Oropetium_20150105_17230 Oropetium_20150105_18603 Oropetium_20150105_18753 Oropetium_20150105_18941 Oropetium_20150105_21115 Oropetium_20150105_21960 Oropetium_20150105_22339 Oropetium_20150105_22365 Oropetium_20150105_24053 Oropetium_20150105_25074 Oropetium_20150105_25258 Oropetium_20150105_25774 Oropetium_20150105_26153 Oropetium_20150105_26277 Oropetium_20150105_26945 Oropetium_20150105_27158 Oropetium_20150105_27303 Oropetium_20150105_27646
